# Cellular respiration > oxidative phosphorylation > NADH dehydrogenase complex > module P (proton translocation)

Organism: Trifolium pratense
Source: MapMan bin assignment (PLAZA 5.0)

Cellular respiration > oxidative phosphorylation > NADH dehydrogenase complex > module P (proton translocation) > component ND4L/NQO11 (1):
- TPR.G39971

Cellular respiration > oxidative phosphorylation > NADH dehydrogenase complex > module P (proton translocation) > component ND5/NQO12 (1):
TPR.G28320

Cellular respiration > oxidative phosphorylation > NADH dehydrogenase complex > module P (proton translocation) > component ND6/NQO10 (1):
- TPR.G40594

Identifier: 2.4.1.3
Parent bin: Cellular respiration > oxidative phosphorylation > NADH dehydrogenase complex
Child terms with annotated genes: Cellular respiration > oxidative phosphorylation > NADH dehydrogenase complex > module P (proton translocation) > component ND4L/NQO11 (1); Cellular respiration > oxidative phosphorylation > NADH dehydrogenase complex > module P (proton translocation) > component ND5/NQO12 (1); Cellular respiration > oxidative phosphorylation > NADH dehydrogenase complex > module P (proton translocation) > component ND6/NQO10 (1)
